# Nucleotide metabolism > purines > GMP biosynthesis > AMP deaminase activities > membrane-associated AMP deaminase (FAC1)

Organism: Triticum turgidum
Source: MapMan bin assignment (PLAZA 5.0)

Genes assigned to this bin (4):
TRITD1Av1G144180, TRITD1Bv1G136250, TRITD2Av1G020960, TRITD2Bv1G027920

Identifier: 6.1.2.1.1
Parent bin: Nucleotide metabolism > purines > GMP biosynthesis > AMP deaminase activities
